Organism: Panicum hallii
Source: MapMan bin assignment (PLAZA 5.0)

Genes assigned to this bin (1):
- Pahal.1G289100

MapMan bin: Solute transport > carrier-mediated transport > phosphate transporter (PHT2)
Identifier: 24.2.17
Parent bin: Solute transport > carrier-mediated transport
